Organism: Powellomyces hirtus. Proteins placed by automatic annotation (unreviewed entries).

Sub-pathway: L-glutamate 5-semialdehyde from L-glutamate
Step 2 of 2: glutamate-5-semialdehyde dehydrogenase (EC 1.2.1.41). Genes: PRO2 (PhCBS80983_g00015, A0A507EGJ7)
  L-glutamate 5-semialdehyde + phosphate + NADP(+) = L-glutamyl 5-phosphate + NADPH + H(+) [RHEA:19541]

Sub-pathway: L-glutamate 5-semialdehyde from L-ornithine
Step 1 of 1: ornithine aminotransferase (EC 2.6.1.13). Genes: CAR2 (PhCBS80983_g01719, A0A507E9X3)
  a 2-oxocarboxylate + L-ornithine = L-glutamate 5-semialdehyde + an L-alpha-amino acid [RHEA:13877]

Pathway: L-proline biosynthesis (amino-acid biosynthesis) in Powellomyces hirtus.
